Isopentenyl diphosphate biosynthesis via DXP pathway in Gottschalkia acidurici 9a

Class: Isoprenoid biosynthesis. Proteins placed by automatic annotation (unreviewed entries).

Sub-pathway: isopentenyl diphosphate from 1-deoxy-D-xylulose 5-phosphate
Step 1 of 6: 1-deoxy-D-xylulose-5-phosphate reductoisomerase (EC 1.1.1.267). Genes: dxr (Curi_c15650, K0AXM8)
  2-C-methyl-D-erythritol 4-phosphate + NADP(+) = 1-deoxy-D-xylulose 5-phosphate + NADPH + H(+) [RHEA:13717]
Step 2 of 6: 2-C-methyl-D-erythritol 4-phosphate cytidylyltransferase (EC 2.7.7.60). Genes: ispD (Curi_c23110, K0AZT8)
  2-C-methyl-D-erythritol 4-phosphate + CTP + H(+) = 4-CDP-2-C-methyl-D-erythritol + diphosphate [RHEA:13429]
Step 3 of 6: 4-(cytidine 5'-diphospho)-2-C-methyl-D-erythritol kinase (EC 2.7.1.148). Genes: ispE (Curi_c01490, K0AVC7)
  4-CDP-2-C-methyl-D-erythritol + ATP = 4-CDP-2-C-methyl-D-erythritol 2-phosphate + ADP + H(+) [RHEA:18437]
Step 4 of 6: 2-C-methyl-D-erythritol 2,4-cyclodiphosphate synthase (EC 4.6.1.12). Genes: ispF (Curi_c23070, K0B1D6)
  4-CDP-2-C-methyl-D-erythritol 2-phosphate = 2-C-methyl-D-erythritol 2,4-cyclic diphosphate + CMP [RHEA:23864]
Step 5 of 6: (E)-4-hydroxy-3-methylbut-2-enyl-diphosphate synthase (flavodoxin) (EC 1.17.7.3). Genes: ispG (Curi_c15630, K0B1K5)
  (2E)-4-hydroxy-3-methylbut-2-enyl diphosphate + oxidized [flavodoxin] + H2O + 2 H(+) = 2-C-methyl-D-erythritol 2,4-cyclic diphosphate + reduced [flavodoxin] [RHEA:43604]
Step 6 of 6: 4-hydroxy-3-methylbut-2-enyl diphosphate reductase (EC 1.17.7.4). Genes: ispH (Curi_c14360, K0B1C2)
  isopentenyl diphosphate + 2 oxidized [2Fe-2S]-[ferredoxin] + H2O = (2E)-4-hydroxy-3-methylbut-2-enyl diphosphate + 2 reduced [2Fe-2S]-[ferredoxin] + 2 H(+) [RHEA:24488]
  dimethylallyl diphosphate + 2 oxidized [2Fe-2S]-[ferredoxin] + H2O = (2E)-4-hydroxy-3-methylbut-2-enyl diphosphate + 2 reduced [2Fe-2S]-[ferredoxin] + 2 H(+) [RHEA:24825]
